EMBL GEMs Frankia inefficax EuI1c: Tyrosine, Tryptophan, and Phenylalanine Metabolism
Organism: Frankia inefficax EuI1c
19 reactions and 21 genes.
The model file names no subsystems; reactions are grouped by the subsystem or pathway that their identifiers have in BiGG, VMH, KEGG or MetaCyc, so a group may be only a fragment of its pathway.

reaction | equation | compartment | EC | gene rule | PMID
DDPA: 3-deoxy-D-arabino-heptulosonate 7-phosphate synthetase | D-Erythrose 4-phosphate + H2O + Phosphoenolpyruvate → 2-Dehydro-3-deoxy-D-arabino-heptonate 7-phosphate + Phosphate | cytosol | 2.5.1.54 | WP_013422996.1 | -
DHQS: 3-dehydroquinate synthase | 2-Dehydro-3-deoxy-D-arabino-heptonate 7-phosphate → 3-Dehydroquinate + Phosphate | cytosol | 4.2.3.4 | WP_013422848.1 | -
DHQTi: 3-dehydroquinate dehydratase, irreversible | 3-Dehydroquinate → 3-Dehydroshikimate + H2O | cytosol | 4.2.1.10 | WP_013422849.1 | -
SHK3Dr: Shikimate dehydrogenase | 3-Dehydroshikimate + H+ + NADPH ⇌ NADP+ + Shikimate | cytosol | 1.1.1.282 | WP_013422843.1 | -
SHKK: Shikimate kinase | ATP + Shikimate → ADP + H+ + Shikimate 5-phosphate | cytosol | 2.7.1.71 | WP_013422847.1 | -
PSCVT: 3-phosphoshikimate 1-carboxyvinyltransferase | Phosphoenolpyruvate + Shikimate 5-phosphate ⇌ 5-O-(1-Carboxyvinyl)-3-phosphoshikimate + Phosphate | cytosol | 2.5.1.19 | WP_013421990.1 or WP_013424074.1 | -
CHORS: Chorismate synthase | 5-O-(1-Carboxyvinyl)-3-phosphoshikimate → Chorismate + Phosphate | cytosol | 4.2.3.5 | WP_041259051.1 | -
ANS: Anthranilate synthase | Chorismate + L-Glutamine → Anthranilate + L-Glutamate + H+ + Pyruvate | cytosol | 4.1.3.27 | WP_013426081.1 | -
ANPRT: Anthranilate phosphoribosyltransferase | Anthranilate + 5-Phospho-alpha-D-ribose 1-diphosphate → Diphosphate + N-(5-Phospho-D-ribosyl)anthranilate | cytosol | 2.4.2.18 | WP_013422970.1 | -
PRAIi: Phosphoribosylanthranilate isomerase (irreversible) | N-(5-Phospho-D-ribosyl)anthranilate → 1-(2-Carboxyphenylamino)-1-deoxy-D-ribulose 5-phosphate | cytosol | 5.3.1.24 | WP_013426091.1 | -
IGPS: Indole-3-glycerol-phosphate synthase | 1-(2-Carboxyphenylamino)-1-deoxy-D-ribulose 5-phosphate + H+ → C'-(3-Indolyl)-glycerol 3-phosphate + CO2 + H2O | cytosol | 4.1.1.48 | WP_013426079.1 | -
TRPS1: Tryptophan synthase (indoleglycerol phosphate) | C'-(3-Indolyl)-glycerol 3-phosphate + L-Serine → Glyceraldehyde 3-phosphate + H2O + L-Tryptophan | cytosol | 4.2.1.20 | WP_013426078.1 and WP_049806988.1 | -
TRPS3: Tryptophan synthase (indoleglycerol phosphate) | C'-(3-Indolyl)-glycerol 3-phosphate → Glyceraldehyde 3-phosphate + Indole | cytosol | 4.2.1.20 | WP_013426078.1 and WP_049806988.1 | -
TRPS2: Tryptophan synthase (indole) | Indole + L-Serine → H2O + L-Tryptophan | cytosol | 4.2.1.20 | WP_013426078.1 and WP_049806988.1 | -
PHETA1: Phenylalanine transaminase | 2-Oxoglutarate + L-Phenylalanine ⇌ L-Glutamate + Phenylpyruvate | cytosol | 2.6.1.9 | WP_013421912.1 or WP_013421940.1 or WP_013422218.1 or WP_013427339.1 or WP_041261289.1 | -
TYRTA: Tyrosine transaminase | 2-Oxoglutarate + L-Tyrosine ⇌ 3-(4-Hydroxyphenyl)pyruvate + L-Glutamate | cytosol | 2.6.1.1, 2.6.1.5, 2.6.1.57 | WP_013421912.1 or WP_013421940.1 or WP_013427339.1 | -
CHORM: Chorismate mutase | Chorismate → Prephenate | cytosol | 5.4.99.5 | WP_013424336.1 | -
PPND: Prephenate dehydrogenase | NAD+ + Prephenate → 3-(4-Hydroxyphenyl)pyruvate + CO2 + NADH | cytosol | 1.3.1.12 | WP_013424074.1 | -
PPNDH: Prephenate dehydratase | H+ + Prephenate → CO2 + H2O + Phenylpyruvate | cytosol | 4.2.1.91 | WP_013424336.1 or WP_041260642.1 | -